Fanconi anemia pathway - Anopheles merus
KEGG pathway amer03460
Organism: Anopheles merus (Eukaryotes > Animals > Insects > Diptera)
The steps and any description are KEGG's general ones. This genome's genes are matched to them by orthology.
Only part of this genome's gene assignments is listed here.
Class: Genetic Information Processing > Replication and repair

Interactions and regulation (reference wiring, genes placed by orthology)
121601044 [ATR] phosphorylates Fancm and 121602702 [FANCI].
The complex of Usp1 + 121588420 [WDR48] inhibits Fancl.
The complex of Fancm + Fancl ubiquitinates 121602702 [FANCI] and Fancd2.
Fancd2 activates 121592577 [BRCA2].
121592577 [BRCA2] activates spn-A.
The complex of Blm + 121600214 [RMI1] + Top3beta binds Fancm and RpA-70/RPA2/121595695 [RPA3].
121592577 [BRCA2] activates 121588645 [RAD51L2].

Genes
DNApol-zeta (121590959): DNA polymerase zeta [K02350; EC 2.7.7.7]
Top3beta (121589540): DNA topoisomerase 3-beta [K03165; EC 5.6.2.1]
DNApol-eta (121590511): DNA polymerase eta [K03509; EC 2.7.7.7]
PolI (121603409): DNA polymerase iota [K03510; EC 2.7.7.7]
Rev1 (121593080): DNA repair protein REV1 [K03515; EC 2.7.7.-]
spn-A (121588303): DNA repair protein RAD51 [K04482]
121601044: serine/threonine-protein kinase ATR [K06640; EC 2.7.11.1]
RpA-70 (121601752): replication protein A 70 kDa DNA-binding subunit [K07466]
Mlh1 (121598434): DNA mismatch repair protein MLH1 [K08734]
121592577: breast cancer type 2 susceptibility protein-like [K08775]
mus81 (121596624): crossover junction endonuclease MUS81 [K08991; EC 3.1.22.-]
Fancl (121591856): E3 ubiquitin-protein ligase FANCL [K10606; EC 2.3.2.27]
RPA2 (121596223): replication factor A2 [K10739]
121595695: replication factor A3 [K10740]
mei-9 (121589890): DNA excision repair protein ERCC-4 [K10848; EC 3.1.-.-]
Ercc1 (121590291): DNA excision repair protein ERCC-1 [K10849]
Pms2 (121593363): DNA mismatch repair protein PMS2 [K10858]
121588645: RAD51-like protein 2 [K10870]
Fancd2 (121600019): fanconi anemia group D2 protein [K10891]
121602702: Fanconi anemia group I protein-like [K10895]
Fancm (121596300): fanconi anemia group M protein [K10896]
Blm (121591011): bloom syndrome protein [K10901; EC 5.6.2.4]
121600214: RecQ-mediated genome instability protein 1 [K10990]
Usp1 (121593717): ubiquitin carboxyl-terminal hydrolase 1 [K11832; EC 3.4.19.12]
slx1 (121590008): structure-specific endonuclease subunit SLX1 [K15078; EC 3.6.1.-]
121588420: WD repeat-containing protein 48 [K15361]
